Path2Models BMID000000141488: Purine metabolism
Organism: Brucella ovis (strain ATCC 25840 / 63/290 / NCTC 10512)
93 reactions and 117 genes.
The model assigns no subsystems; reactions are grouped by the KEGG pathway of their KEGG reaction, so a group may be only a fragment of its pathway. Arrows are two-way because the pipeline did not curate directions.

- pyruvate + ATP <-> H(+) + ADP + phosphoenolpyruvate in the intracellular. ATP:pyruvate 2-O-phosphotransferase (EC 2.7.1.40), encoded by pyk or ndk or MetaCyc_GH2V_1686_MONOMER. KEGG R00200.
- H(+) + pyruvate + GTP <-> H(+) + GDP(2-) + phosphoenolpyruvate in the intracellular. GTP:pyruvate 2-O-phosphotransferase (EC 2.7.1.40), encoded by pyk or ndk. KEGG R00430.
- thioredoxin + GDP(2-) <-> thioredoxin disulfide + H2O + dGDP in the intracellular. 2'-Deoxyguanosine 5'-diphosphate:oxidized-thioredoxin 2'-oxidoreductase (EC 1.17.4.1), encoded by BOV_RS05000 or nrdE or nrdF. KEGG R02019.
- dGDP + ADP <-> ATP + dGMP(2-) in the intracellular. ATP:dGMP phosphotransferase (EC 2.7.4.12, 2.7.4.8), encoded by gmk. KEGG R02090.
- H2O + dGMP(2-) <-> 2'-deoxyguanosine + phosphate in the intracellular. 2'-Deoxyguanosine 5'-monophosphate phosphohydrolase (EC 3.1.3.2, 3.1.3.31, 3.1.3.5, 3.1.3.6, 3.6.1.11), encoded by surE. KEGG R01968.
- H2O + dGTP(3-) <-> H(+) + triphosphate(4-) + 2'-deoxyguanosine in the intracellular. dGTP triphosphohydrolase (EC 3.1.5.1), encoded by BOV_RS04315 or MetaCyc_GH2V_865_MONOMER. KEGG R01856.
- H(+) + dGMP(2-) + ADP <-> ATP + 2'-deoxyguanosine in the intracellular. ATP:deoxyguanosine 5'-phosphotransferase (EC 2.7.1.113, 2.7.1.74), encoded by surE. KEGG R01967.
- H2O + dGTP(3-) <-> H(+) + diphosphate(3-) + dGMP(2-) in the intracellular. 2'-Deoxyguanosine 5'-triphosphate diphosphohydrolase (EC 3.5.4.25, 3.6.1.-, 3.6.1.19, 3.6.1.23, 3.6.1.55, 3.6.1.56), encoded by rdgB. KEGG R01855.
- H2O + L-glutamine zwitterion + 5-phosphoribosyl diphosphate <-> diphosphate(3-) + 5-phosphonato-D-ribosylaminium(1-) + L-glutamate in the intracellular. 5-phosphoribosylamine:diphosphate phospho-alpha-D-ribosyltransferase (glutamate-amidating) (EC 2.4.2.14), encoded by purF or MetaCyc_GH2V_451_MONOMER. KEGG R01072.
- H2O + 5'-xanthylate(2-) + ATP + L-glutamine zwitterion <-> 2 H(+) + diphosphate(3-) + GMP(3-) + AMP + L-glutamate in the intracellular. Xanthosine-5'-phosphate:L-glutamine amido-ligase (AMP-forming) (EC 6.3.4.1, 6.3.5.2), encoded by guaA or MetaCyc_GH2V_3015_MONOMER or MetaCyc_GH2V_1620_MONOMER or MetaCyc_GH2V_2422_MONOMER. KEGG R01231.
- H2O + ATP + L-glutamine zwitterion + N(2)-formyl-N(1)-(5-phospho-D-ribosyl)glycinamide(2-) <-> H(+) + 2-(Formamido)-N1-(5-prime-phosphoribosyl)acetamidine + ADP + L-glutamate + phosphate in the intracellular. 5'-Phosphoribosylformylglycinamide:L-glutamine amido-ligase (ADP-forming) (EC 6.3.5.3), encoded by purL or purQ or purS or MetaCyc_GH2V_827_MONOMER or MetaCyc_GH2V_830_MONOMER or MetaCyc_GH2V_831_MONOMER. KEGG R04463.
- H(+) + ATP + 2-(Formamido)-N1-(5-prime-phosphoribosyl)acetamidine <-> H(+) + 5-amino-1-(5-phosphonato-D-ribosyl)imidazol-3-ium + ADP + phosphate in the intracellular. 2-(Formamido)-N1-(5-phosphoribosyl)acetamidine cyclo-ligase (ADP-forming) (EC 6.3.3.1), encoded by purM or MetaCyc_GH2V_699_MONOMER. KEGG R04208.
- 2 H(+) + 5-carboxylatoamino-1-(5-O-phosphonato-D-ribosyl)imidazole(3-) + ADP + phosphate <-> ATP + 5-amino-1-(5-phosphonato-D-ribosyl)imidazol-3-ium + bicarbonate in the intracellular. 5-amino-1-(5-phospho-D-ribosyl)imidazole:carbon-dioxide ligase (ADP-forming) (EC 6.3.4.18), encoded by BOV_RS08270 or MetaCyc_GH2V_1683_MONOMER. KEGG R07404.
- 2 H(+) + 5-amino-1-(5-phosphonato-D-ribosyl)imidazole-4-carboxylate <-> CO(2) + 5-amino-1-(5-phosphonato-D-ribosyl)imidazol-3-ium in the intracellular. 1-(5-phospho-D-ribosyl)-5-amino-4-imidazolecarboxylate carboxy-lyase (EC 4.1.1.21), encoded by MetaCyc_GH2V_1682_MONOMER or MetaCyc_GH2V_1683_MONOMER. KEGG R04209.
- 2 H(+) + urea + H2O <-> CO(2) + 2 NH4(+) in the intracellular. Urea amidohydrolase (EC 3.5.1.5), encoded by BOV_RS01435 or BOV_RS01445 or ureC or BOV_RS06495 or BOV_RS06500 or BOV_RS06505 or MetaCyc_GH2V_280_MONOMER or MetaCyc_GH2V_281_MONOMER or MetaCyc_GH2V_282_MONOMER or MetaCyc_GH2V_1311_MONOMER or MetaCyc_GH2V_1312_MONOMER or MetaCyc_GH2V_1313_MONOMER. KEGG R00131.
- 2 H(+) + H2O + (-)-ureidoglycolate <-> CO(2) + 2 NH4(+) + glyoxylate in the intracellular. (S)-ureidoglycolate amidohydrolase (decarboxylating) (EC 3.5.3.19), encoded by BOV_RS02560 or MetaCyc_GH2V_508_MONOMER. KEGG R00469.
- 2 H(+) + carbamoyl phosphate(2-) + ADP <-> CO(2) + NH4(+) + ATP in the intracellular. ATP:carbamate phosphotransferase (EC 2.7.2.2), no gene assigned. KEGG R00150.
- 2 H(+) + H2O + allantoate <-> CO(2) + NH4(+) + (S)-2-ureidoglycine in the intracellular. allantoate amidinohydrolase (decarboxylating) (EC 3.5.3.9), encoded by MetaCyc_GH2V_291_MONOMER. KEGG R02423.
- H2O + (S)-2-ureidoglycine <-> NH4(+) + (-)-ureidoglycolate in the intracellular. Ureidoglycine aminohydrolase (EC 3.5.3.-, 3.5.3.9), encoded by BOV_RS01830 or MetaCyc_GH2V_360_MONOMER. KEGG R05554.
- H(+) + adenine + H2O <-> NH4(+) + hypoxanthine in the intracellular. Adenine aminohydrolase (EC 3.5.4.2), encoded by ade or MetaCyc_GH2V_2709_MONOMER. KEGG R01244.
- hypoxanthine + 5-phosphoribosyl diphosphate <-> diphosphate(3-) + IMP(2-) in the intracellular. IMP:diphosphate phospho-D-ribosyltransferase (EC 2.4.2.8), encoded by hpt or MetaCyc_GH2V_1907_MONOMER. KEGG R01132.
- H(+) + IMP(2-) + L-aspartate(1-) + GTP <-> 2 H(+) + GDP(2-) + N(6)-(1,2-dicarboxylatoethyl)-AMP(4-) + phosphate in the intracellular. IMP:L-aspartate ligase (GDP-forming) (EC 6.3.4.4), encoded by BOV_RS08000 or MetaCyc_GH2V_1625_MONOMER. KEGG R01135.
- AMP + fumarate(2-) <-> N(6)-(1,2-dicarboxylatoethyl)-AMP(4-) in the intracellular. N6-(1,2-dicarboxyethyl)AMP AMP-lyase (fumarate-forming) (EC 4.3.2.2), encoded by purB or MetaCyc_GH2V_839_MONOMER. KEGG R01083.
- H(+) + GMP(3-) + ATP <-> GDP(2-) + ADP in the intracellular. ATP:GMP phosphotransferase (EC 2.7.4.8), encoded by gmk or MetaCyc_GH2V_467_MONOMER. KEGG R00332.
- H(+) + guanosine 3',5'-bis(diphosphate) + H2O <-> diphosphate(3-) + GDP(2-) in the intracellular. guanosine-3',5'-bis(diphosphate) 3'-diphosphohydrolase (EC 3.1.7.2), encoded by BOV_RS03230 or MetaCyc_GH2V_643_MONOMER. KEGG R00336.
- A 3'-phosphopolynucleotide + phosphate <-> GDP(2-) + A 3'-phosphopolynucleotide in the intracellular. polyribonucleotide:phosphate guanylyltransferase (EC 2.7.7.8), encoded by pnp. KEGG R00439.
- A 3'-phosphopolynucleotide + phosphate <-> A 3'-phosphopolynucleotide + ADP in the intracellular. polyribonucleotide:phosphate adenylyltransferase (EC 2.7.7.8), encoded by pnp. KEGG R00437.
- ATP + A 3'-phosphopolynucleotide <-> diphosphate(3-) + A 3'-phosphopolynucleotide in the intracellular. ATP:polynucleotide adenylyltransferase (EC 2.7.7.19, 2.7.7.48, 2.7.7.6), encoded by rpoZ or BOV_RS05810 or rpoC or rpoB. KEGG R00435.
- A 3'-phosphopolynucleotide + GTP <-> diphosphate(3-) + A 3'-phosphopolynucleotide in the intracellular. GTP:RNA guanylyltransferase (DNA-directed) (EC 2.7.7.48, 2.7.7.6), encoded by rpoZ or BOV_RS05810 or rpoC or rpoB. KEGG R00441.
- diphosphate(3-) + DNA <-> dATP + DNA in the intracellular. Deoxyadenosine 5'-triphosphate:DNA deoxynucleotidyltransferase (DNA-directed) (EC 2.7.7.7), encoded by dnaN or BOV_RS00175 or polA or BOV_RS03405 or dnaE or BOV_RS04770 or holA or dnaQ or BOV_RS13325 or BOV_RS15160. KEGG R00375.
- ATP + dADP <-> dATP + ADP in the intracellular. ATP:dADP phosphotransferase (EC 2.7.4.6), encoded by ndk or pyk or MetaCyc_GH2V_683_MONOMER. KEGG R01137.
- pyruvate + dATP <-> H(+) + dADP + phosphoenolpyruvate in the intracellular. dATP:pyruvate 2-O-phosphotransferase (EC 2.7.1.40), encoded by pyk or ndk. KEGG R01138.
- thioredoxin + ADP <-> thioredoxin disulfide + H2O + dADP in the intracellular. 2'-Deoxyadenosine 5'-diphosphate:oxidized-thioredoxin 2'-oxidoreductase (EC 1.17.4.1), encoded by BOV_RS05000 or nrdE or nrdF or MetaCyc_GH2V_1007_MONOMER or MetaCyc_GH2V_2386_MONOMER or MetaCyc_GH2V_2387_MONOMER. KEGG R02017.
- dADP + ADP <-> ATP + dAMP in the intracellular. ATP:dAMP phosphotransferase (EC 2.7.4.11, 2.7.4.3), encoded by BOV_RS03570 or BOV_RS05825. KEGG R01547.
- H2O + dAMP <-> 2'-deoxyadenosine + phosphate in the intracellular. 2'-Deoxyadenosine 5'-monophosphate phosphohydrolase (EC 3.1.3.5), encoded by surE. KEGG R02088.
- H(+) + dAMP + ADP <-> ATP + 2'-deoxyadenosine in the intracellular. ATP:deoxyadenosine 5'-phosphotransferase (EC 2.7.1.74, 2.7.1.76), encoded by surE. KEGG R02089.
- pyruvate + dGTP(3-) <-> H(+) + dGDP + phosphoenolpyruvate in the intracellular. dGTP:pyruvate 2-O-phosphotransferase (EC 2.7.1.40), encoded by pyk or ndk. KEGG R01858.
- H(+) + ATP + dGDP <-> dGTP(3-) + ADP in the intracellular. ATP:dGDP phosphotransferase (EC 2.7.4.6), encoded by ndk or pyk or MetaCyc_GH2V_683_MONOMER. KEGG R01857.
- diphosphate(3-) + DNA <-> dGTP(3-) + DNA in the intracellular. Deoxyguanosine 5'-triphosphate:DNA deoxynucleotidyltransferase (DNA-directed) (EC 2.7.7.7), encoded by dnaN or BOV_RS00175 or polA or BOV_RS03405 or dnaE or BOV_RS04770 or holA or dnaQ or BOV_RS13325 or BOV_RS15160. KEGG R00376.
- adenine + 5-phosphoribosyl diphosphate <-> diphosphate(3-) + AMP in the intracellular. AMP:diphosphate phospho-D-ribosyltransferase (EC 2.4.2.7, 2.4.2.8), encoded by BOV_RS07335 or MetaCyc_GH2V_1488_MONOMER. KEGG R00190.
- 2 H(+) + diphosphate(3-) + GMP(3-) + AMP <-> NH4(+) + 5'-xanthylate(2-) + ATP in the intracellular. Xanthosine-5'-phosphate:ammonia ligase (AMP-forming) (EC 6.3.4.1, 6.3.5.2), encoded by guaA or MetaCyc_GH2V_2422_MONOMER. KEGG R01230.
- H(+) + H2O + guanine <-> NH4(+) + 9H-xanthine in the intracellular. Guanine aminohydrolase (EC 3.5.4.3), encoded by guaD or MetaCyc_GH2V_368_MONOMER. KEGG R01676.
- 9H-xanthine + 5-phosphoribosyl diphosphate <-> diphosphate(3-) + 5'-xanthylate(2-) in the intracellular. XMP:pyrophosphate phosphoribosyltransferase (EC 2.4.2.22, 2.4.2.8), encoded by hpt. KEGG R02142.
- guanine + 5-phosphoribosyl diphosphate <-> diphosphate(3-) + GMP(3-) in the intracellular. GMP:diphosphate 5-phospho-alpha-D-ribosyltransferase (EC 2.4.2.22, 2.4.2.7, 2.4.2.8), encoded by hpt or BOV_RS07335 or MetaCyc_GH2V_1907_MONOMER. KEGG R01229.
- guanosine + phosphate <-> GMP(3-) + H2O in the intracellular. Guanosine 5'-monophosphate phosphohydrolase (EC 3.1.3.1, 3.1.3.2, 3.1.3.25, 3.1.3.31, 3.1.3.5, 3.1.3.6, 3.6.1.11), encoded by surE. KEGG R01227.
- H2O + GTP <-> H(+) + diphosphate(3-) + GMP(3-) in the intracellular. GTP diphosphohydrolase (diphosphate-forming) (EC 3.5.4.25, 3.6.1.19, 3.6.1.55, 3.6.1.8, 3.6.1.9), encoded by mazG or rdgB. KEGG R00426.
- H(+) + ATP + sulfate <-> diphosphate(3-) + adenosine 5'-phosphosulfate in the intracellular. ATP:sulfate adenylyltransferase (EC 2.7.7.4), encoded by cysD or cysN or MetaCyc_GH2V_184_MONOMER or MetaCyc_GH2V_185_MONOMER. KEGG R00529.
- H(+) + 3'-phosphoadenosine-5'-phosphosulfate + ADP <-> adenosine 5'-phosphosulfate + ATP in the intracellular. ATP:adenylylsulfate 3'-phosphotransferase (EC 2.7.1.25), encoded by cysN or cysQ or MetaCyc_GH2V_185_MONOMER. KEGG R00509.
- H2O + ITP(3-) <-> H(+) + diphosphate(3-) + IMP(2-) in the intracellular. Inosine 5'-triphosphate pyrophosphohydrolase (EC 3.6.1.-, 3.6.1.19, 3.6.1.8), encoded by mazG or rdgB. KEGG R00720.
- inosine + phosphate <-> IMP(2-) + H2O in the intracellular. Inosine 5'-monophosphate phosphohydrolase (EC 3.1.3.1, 3.1.3.31, 3.1.3.5), encoded by surE. KEGG R01126.
- H(+) + NADH(2-) + 5'-xanthylate(2-) <-> IMP(2-) + H2O + NAD(+) in the intracellular. IMP:NAD+ oxidoreductase (EC 1.1.1.205), encoded by guaB or MetaCyc_GH2V_2413_MONOMER. KEGG R01130.
- IMP(2-) + H2O <-> 5-formamido-1-(5-phospho-D-ribosyl)imidazole-4-carboxamide(2-) in the intracellular. IMP 1,2-hydrolase (decyclizing) (EC 2.1.2.3, 3.5.4.10), encoded by purH or MetaCyc_GH2V_1747_MONOMER. KEGG R01127.
- 10-formyltetrahydrofolate(2-) + 5-amino-1-(5-phospho-D-ribosyl)imidazole-4-carboxamide(2-) <-> 5-formamido-1-(5-phospho-D-ribosyl)imidazole-4-carboxamide(2-) + (6S)-5,6,7,8-tetrahydrofolate in the intracellular. 10-Formyltetrahydrofolate:5'-phosphoribosyl-5-amino-4-imidazolecarboxamide formyltransferase (EC 2.1.2.3), encoded by purH or purN or MetaCyc_GH2V_1747_MONOMER. KEGG R04560.
- ATP + 5-amino-1-(5-phospho-D-ribosyl)imidazole-4-carboxamide(2-) + formate <-> 5-formamido-1-(5-phospho-D-ribosyl)imidazole-4-carboxamide(2-) + ADP + phosphate in the intracellular. 5-formaminoimidazole-4-carboxamide-1-beta-D-ribofuranosyl 5'-monophosphate synthetase (EC 6.3.4.-), encoded by purH. KEGG R06975.
- H(+) + N(2)-formyl-N(1)-(5-phospho-D-ribosyl)glycinamide(2-) + (6S)-5,6,7,8-tetrahydrofolate <-> 10-formyltetrahydrofolate(2-) + N(1)-(5-phospho-D-ribosyl)glycinamide(1-) in the intracellular. 10-Formyltetrahydrofolate:5'-phosphoribosylglycinamide formyltransferase (EC 2.1.2.2), encoded by purN or purH or MetaCyc_GH2V_698_MONOMER. KEGG R04325.
- H(+) + N(1)-(5-phospho-D-ribosyl)glycinamide(1-) + ADP + phosphate <-> glycine + ATP + 5-phosphonato-D-ribosylaminium(1-) in the intracellular. 5-Phospho-D-ribosylamine:glycine ligase (ADP-forming) (EC 6.3.4.13), encoded by purD or MetaCyc_GH2V_420_MONOMER. KEGG R04144.
- hypoxanthine + D-ribose 5-phosphate <-> IMP(2-) + H2O in the intracellular. 5'-Inosinate phosphoribohydrolase (EC 3.2.2.12), encoded by hpt. KEGG R01128.
- H2O + hypoxanthine + NAD(+) <-> H(+) + NADH(2-) + 9H-xanthine in the intracellular. hypoxanthine:NAD+ oxidoreductase (EC 1.1.1.204, 1.17.1.4), encoded by xdhA or MetaCyc_GH2V_363_MONOMER. KEGG R01768.
- H(+) + NADH(2-) + 7,9-dihydro-1H-purine-2,6,8(3H)-trione <-> 9H-xanthine + H2O + NAD(+) in the intracellular. xanthine:NAD+ oxidoreductase (EC 1.1.1.204, 1.17.1.4), encoded by xdhA. KEGG R02103.
- H2O + xanthosine <-> 9H-xanthine + beta-D-ribose in the intracellular. Xanthosine ribohydrolase (EC 3.2.2.1), encoded by BOV_RS10365. KEGG R02143.
- H2O + adenosine <-> adenine + beta-D-ribose in the intracellular. Adenosine ribohydrolase (EC 3.2.2.1, 3.2.2.7, 3.2.2.8), encoded by BOV_RS10365. KEGG R01245.
- H2O + inosine <-> hypoxanthine + beta-D-ribose in the intracellular. Inosine ribohydrolase (EC 3.2.2.1, 3.2.2.2, 3.2.2.8), encoded by BOV_RS10365. KEGG R01770.
- H2O + guanosine <-> guanine + beta-D-ribose in the intracellular. Guanosine ribohydrolase (EC 3.2.2.1, 3.2.2.2, 3.2.2.8), encoded by BOV_RS10365. KEGG R01677.
- guanine + alpha-D-ribose 1-phosphate(2-) <-> guanosine + phosphate in the intracellular. guanosine:phosphate alpha-D-ribosyltransferase (EC 2.4.2.1, 2.4.2.15), no gene assigned. KEGG R02147.
- H2O + hypoxanthine + dioxygen <-> 9H-xanthine + hydrogen peroxide in the intracellular. Hypoxanthine:oxygen oxidoreductase (EC 1.17.1.4, 1.17.3.2, 1.2.3.11), encoded by xdhA. KEGG R01769.
- hydrogen peroxide + 7,9-dihydro-1H-purine-2,6,8(3H)-trione <-> 9H-xanthine + H2O + dioxygen in the intracellular. Xanthine:oxygen oxidoreductase (EC 1.17.3.2), encoded by xdhA. KEGG R02107.
- 9H-xanthine + alpha-D-ribose 1-phosphate(2-) <-> xanthosine + phosphate in the intracellular. Xanthosine:orthophosphate ribosyltransferase (EC 2.4.2.-, 2.4.2.1), no gene assigned. KEGG R02297.
- H2O + 5'-xanthylate(2-) <-> xanthosine + phosphate in the intracellular. Xanthosine 5'-phosphate phosphohydrolase (EC 3.1.3.5), encoded by surE. KEGG R02719.
- adenine + D-ribose 5-phosphate <-> AMP + H2O in the intracellular. AMP phosphoribohydrolase (EC 3.2.2.4), encoded by BOV_RS03110 or MetaCyc_GH2V_620_MONOMER. KEGG R00182.
- adenosine + phosphate <-> adenine + alpha-D-ribose 1-phosphate(2-) in the intracellular. Adenosine:phosphate alpha-D-ribosyltransferase (EC 2.4.2.1, 2.4.2.28), encoded by BOV_RS10365. KEGG R01561.
- alpha-D-ribose 1-phosphate(2-) <-> D-ribose 5-phosphate in the intracellular. D-Ribose 1,5-phosphomutase (EC 5.4.2.2, 5.4.2.7), encoded by BOV_RS00280. KEGG R01057.
- H(+) + AMP + 5-phosphoribosyl diphosphate <-> ATP + D-ribose 5-phosphate in the intracellular. ATP:D-ribose-5-phosphate diphosphotransferase (EC 2.7.6.1), encoded by BOV_RS07300 or MetaCyc_GH2V_1481_MONOMER. KEGG R01049.
- H(+) + diphosphate(3-) + 5'-xanthylate(2-) <-> XTP(3-) + H2O in the intracellular. XTP pyrophosphohydrolase (EC 3.6.1.-, 3.6.1.19), encoded by rdgB. KEGG R02720.
- H2O + ATP <-> H(+) + diphosphate(3-) + AMP in the intracellular. ATP diphosphohydrolase (diphosphate-forming) (EC 3.6.1.8, 6.5.1.1, 6.5.1.3), encoded by mazG. KEGG R00087.
- dITP + H2O <-> H(+) + diphosphate(3-) + dIMP in the intracellular. 2'-Deoxyinosine-5'-triphosphate pyrophosphohydrolase (EC 3.6.1.-, 3.6.1.19), encoded by rdgB. KEGG R03531.
- 5-phosphoribosyl diphosphate + 5-amino-4-imidazolecarboxyamide <-> diphosphate(3-) + 5-amino-1-(5-phospho-D-ribosyl)imidazole-4-carboxamide(2-) in the intracellular. 1-(5'-Phosphoribosyl)-5-amino-4-imidazolecarboxamide:pyrophosphate phosphoribosyltransferase (EC 2.4.2.7), encoded by BOV_RS07335. KEGG R04378.
- (2S)-2-[5-amino-1-(5-O-phosphonato-beta-D-ribosyl)imidazole-4-carboxamido]succinate <-> 5-amino-1-(5-phospho-D-ribosyl)imidazole-4-carboxamide(2-) + fumarate(2-) in the intracellular. 1-(5'-Phosphoribosyl)-5-amino-4-(N-succinocarboxamide)-imidazole AMP-lyase (EC 4.3.2.2), encoded by purB or MetaCyc_GH2V_839_MONOMER. KEGG R04559.
- H(+) + GTP + ADP <-> ATP + GDP(2-) in the intracellular. ATP:GDP phosphotransferase (EC 2.7.4.6, 2.7.4.8), encoded by ndk or pyk. KEGG R00330.
- H(+) + H2O + GTP <-> H(+) + GDP(2-) + phosphate in the intracellular. GTP phosphohydrolase (EC 3.6.1.15, 3.6.1.3, 3.6.1.5, 3.6.5.-, 3.6.5.1, 3.6.5.2, 3.6.5.3, 3.6.5.4, 3.6.5.5, 3.6.5.6, 3.6.5.n1), encoded by MetaCyc_GH2V_1197_MONOMER or MetaCyc_GH2V_1212_MONOMER or MetaCyc_GH2V_1776_MONOMER. KEGG R00335.
- H(+) + 5-hydroxy-2-oxo-4-ureido-2,5-dihydro-1H-imidazole-5-carboxylate <-> CO(2) + Allantoin in the intracellular. 2-oxo-4-hydroxy-4-carboxy-5-ureidoimidazoline decarboxylase (EC 4.1.1.-, 4.1.1.n1), no gene assigned. KEGG R06604, R06605.
- H2O + Allantoin <-> H(+) + allantoate in the intracellular. Allantoin amidohydrolase (EC 3.5.2.5), encoded by MetaCyc_GH2V_290_MONOMER. KEGG R02424, R02425.
- H(+) + (2S)-2-[5-amino-1-(5-O-phosphonato-beta-D-ribosyl)imidazole-4-carboxamido]succinate + ADP + phosphate <-> ATP + L-aspartate(1-) + 5-amino-1-(5-phosphonato-D-ribosyl)imidazole-4-carboxylate in the intracellular. 1-(5-Phosphoribosyl)-5-amino-4-carboxyimidazole:L-aspartate ligase (ADP-forming) (EC 6.3.2.6), encoded by purC or MetaCyc_GH2V_832_MONOMER. KEGG R04591.
- 5-amino-1-(5-phosphonato-D-ribosyl)imidazole-4-carboxylate <-> 5-carboxylatoamino-1-(5-O-phosphonato-D-ribosyl)imidazole(3-) in the intracellular. 5-carboxyamino-1-(5-phospho-D-ribosyl)imidazole carboxymutase (EC 5.4.99.18), encoded by purE or MetaCyc_GH2V_1682_MONOMER. KEGG R07405.
- ATP + ADP <-> ATP + ADP in the intracellular. ATP:ADP phosphatransferase (EC 2.4.2.12, 2.7.4.6, 3.6.4.10), encoded by ndk or pyk. KEGG R00124.
- AMP + ATP <-> 2 ADP in the intracellular. ATP:AMP phosphotransferase (EC 2.7.4.3), encoded by BOV_RS03570 or BOV_RS05825 or MetaCyc_GH2V_714_MONOMER or MetaCyc_GH2V_1174_MONOMER. KEGG R00127.
- H(+) + ATP + IDP <-> ITP(3-) + ADP in the intracellular. ATP:IDP phosphotransferase (EC 2.7.4.6), encoded by ndk. KEGG R00722.
- H(+) + 5-hydroxy-2-oxo-4-ureido-2,5-dihydro-1H-imidazole-5-carboxylate <-> 5-hydroxyisouric acid + H2O in the intracellular. 5-hydroxyisourate amidohydrolase (EC 3.5.2.17), encoded by uraH or MetaCyc_GH2V_509_MONOMER. KEGG R06601.
- 2 H(+) + guanosine 3',5'-bis(diphosphate) + phosphate <-> H(+) + guanosine 3'-diphosphate 5'-triphosphate + H2O in the intracellular. guanosine 3'-diphosphate 5'-triphosphate 5'-phosphohydrolase (EC 3.6.1.11, 3.6.1.40), encoded by ppx or BOV_RS13590. KEGG R03409.
- H(+) + AMP + guanosine 3'-diphosphate 5'-triphosphate <-> ATP + GTP in the intracellular. ATP:GTP 3'-diphosphotransferase (EC 2.7.6.5), encoded by MetaCyc_GH2V_643_MONOMER. KEGG R00429.
- H2O + ATP <-> H(+) + ADP + phosphate in the intracellular. ATP phosphohydrolase (EC 3.6.3.6), encoded by mazG or MetaCyc_GH2V_1368_MONOMER. KEGG R00086.
- dIDP + ATP <-> dITP + ADP in the intracellular. ATP:dIDP phosphotransferase (EC 2.7.4.6), encoded by ndk. KEGG R03530.
- H(+) + AMP + ADP <-> adenosine + ATP in the intracellular. ATP:adenosine 5'-phosphotransferase (EC 2.7.1.20, 2.7.1.74), encoded by surE. KEGG R00185.
- adenosine + phosphate <-> AMP + H2O in the intracellular. Adenosine 5'-monophosphate phosphohydrolase (EC 3.1.3.1, 3.1.3.2, 3.1.3.31, 3.1.3.5, 3.1.3.6, 3.6.1.11, 3.6.1.5, 3.6.1.9), encoded by surE. KEGG R00183.